nonaprenyl diphosphate biosynthesis II

Organism: Eutrema salsugineum
Source: EsalsugineumCyc enzyme list, placed on PMN pathways by enzyme name (computationally predicted pathway/genome database)

Identifier: PWY-6520
Synonyms: solanesyl diphosphate biosynthesis; solanesyl pyrophosphate biosynthesis
Pathway class: Polyprenyl Biosynthesis
Linked pathways: (2E,6E)-farnesyl diphosphate -> trans, trans-farnesyl diphosphate biosynthesis
Evidence in the reference record: computational

Summary (from the reference record of this pathway):
Isoprenoids are among the most diverse and widely distributed natural compounds. They include both essential products (sterols, quinones, prenylated proteins, chlorophylls) and secondary metabolites (plant terpenoids and hormones) [PMID 15024605]. In this pathway all-trans-geranyl-geranyl diphosphate and multiple units of isopentenyl diphosphate (IPP) undergo a series of polymerizations to form a polyisoprenoid chain of nine units, known as all-trans-nonaprenyl diphosphate or solanesyl diphosphate. In most organisms, the enzyme that adds the isoprenyl units to form all-trans-nonaprenyl diphosphate prefers geranyl diphosphate, as described in nonaprenyl diphosphate biosynthesis I. However, the enzymes found in Arabidopsis thaliana were shown to prefer all-trans-geranyl-geranyl diphosphate [PMID 12437513]. Additional isoprenoid units are added to a maximal length that is determined by the specific synthase. Most organisms generate polyprenyl chains of predominantly one length. Once completed, the polyprenyl chain is incorporated into other molecules, such as quinones. However, the enzyme that attaches the polyprenyl chain to the quinone precursor molecule does not have a preference towards a particular length. Thus, the length of the polyprenyl chain in the mature quinone molecule is determined by the predominant polyprenyl diphosphate synthase enzyme of the organism. Quinones with nine isoprenyl units in the side chains are very common. They are the predominant form of plastoquinones, found in green plants and cyanobacteria, and are the major quinones in some large Gram-negative and Gram-positive genera, including the Pseudomonads and the Streptococci. Nine-isoprenyl quinones are also found in many animals, including the rat. Arabidopsis thaliana col possesses two alleles of solanesyl diphosphate synthases - SPS2 supplies the precursor of the plastoquinone side-chain, while SPS1 contributes to the biosynthesis of the ubiquinone side-chain [PMID 15784989]. A third view of the pathway (PWY-5805-ARA) shows FPP as the starting compound and explicitly depicts the intermediate compounds.

Reaction steps:
1. geranylgeranyl diphosphate + 5 3-methylbut-3-en-1-yl diphosphate => all-trans-nonaprenyl diphosphate + 5 diphosphate (EC 2.5.1.85; RXN-11486)
   enzyme: geranylgeranyl-diphosphate all-trans-nonaprenyl diphosphate synthase, encoded by THHALV10007715M.G, THHALV10018616M.G, THHALV10016708M.G

Genes (3): THHALV10007715M.G, THHALV10018616M.G, THHALV10016708M.G
